L-histidine degradation into L-glutamate in Pseudomonas graminis

Class: Amino-acid degradation. Proteins placed by automatic annotation (unreviewed entries).

Sub-pathway: N-formimidoyl-L-glutamate from L-histidine
Step 1 of 3: histidine ammonia-lyase (EC 4.3.1.3). Genes: FX982_01849 (A0A6M8ML91), hutH (FX982_01848, A0A6M8MLB0)
  L-histidine = trans-urocanate + NH4(+) [RHEA:21232]
Step 2 of 3: urocanate hydratase (EC 4.2.1.49). Genes: hutU (FX982_01854, A0A6M8MQE2)
  4-imidazolone-5-propanoate = trans-urocanate + H2O [RHEA:13101]
Step 3 of 3: imidazolonepropionase (EC 3.5.2.7). Genes: hutI (FX982_01846, A0A6M8MIN8)
  4-imidazolone-5-propanoate + H2O = N-formimidoyl-L-glutamate [RHEA:23660]
